# Cell wall organisation > pectin > xylogalacturonan > biosynthesis > xylogalacturonan xylosyltransferase

Organism: Durio zibethinus
Source: MapMan bin assignment (PLAZA 5.0)

Genes assigned to this bin (9):
Duzib093G0293 Duzib093G0748 Duzib168G2363 Duzib211G0119 Duzib168G2266 Duzib133G0587 Duzib106G0544 Duzib168G2136 Duzib093G0587

Identifier: 21.3.4.1.1
Parent bin: Cell wall organisation > pectin > xylogalacturonan > biosynthesis
